2487071.3 (emmamglass/ProbioticsAndWomensHealth): Phenylalanine, tyrosine and tryptophan biosynthesis
Organism: Epilithonimonas vandammei
19 reactions and 20 genes.
The model file names no subsystems; reactions are grouped by the subsystem or pathway that their identifiers have in BiGG, VMH, KEGG or MetaCyc, so a group may be only a fragment of its pathway.
The model names genes by KEGG entries, such as cnr:EB819_01595. These are probably homologs, not this organism's own genes.

reaction | equation | compartment | EC | gene rule | PMID
Shikimate 5-Dehydrogenase | Shikimate + NADP <=> 3-Dehydroshikimate + NADPH + H+ | cytosol | 1.1.1.25, 1.1.1.282 | cnr:EB819_01595 | -
3-DEHYDROQUINATE-DEHYDRATASE-RXN | 5-Dehydroquinate <=> H2O + 3-Dehydroshikimate | cytosol | 4.2.1.10 | clac:EG342_07405 | -
L-Arogenate hydro-lyase (decarboxylating) | Pretyrosine + H+ => H2O + CO2 + L-Phenylalanine | cytosol | 4.2.1.51, 4.2.1.91 | cpip:CJF12_07175 | -
ATP:shikimate 3-phosphotransferase | ATP + Shikimate <=> ADP + H+ + 3-phosphoshikimate | cytosol | 2.7.1.71 | carh:EGY05_01995 | -
3-Phosphoshikimate 1-Carboxyvinyltransferase | 3-phosphoshikimate + Phosphoenolpyruvate => 5-O--1-Carboxyvinyl-3-phosphoshikimate + Phosphate | cytosol | 2.5.1.19 | emg:BBD33_02220 or cnr:EB819_00055 or rar:RIA_1481 | -
Chorismate Synthase | 5-O--1-Carboxyvinyl-3-phosphoshikimate => Phosphate + Chorismate | cytosol | 4.2.3.5 | eao:BD94_0379 | -
Chorismate Mutase | Chorismate => Prephenate | cytosol | 5.4.99.5 | cpip:CJF12_05940 | -
Prephenate Dehydratase | H+ + Prephenate => H2O + CO2 + Phenylpyruvate | cytosol | 4.2.1.51, 4.2.1.91 | cpip:CJF12_07175 | -
Prephenate Dehydrogenase | NAD + Prephenate => NADH + CO2 + p-hydroxyphenylpyruvate | cytosol | 1.3.1.12 | cil:EG358_07580 | -
L-arogenate:2-oxoglutarate aminotransferase | Oxaloacetate + Pretyrosine <=> L-Aspartate + Prephenate | cytosol | 2.6.1.57, 2.6.1.78 | mdv:C5Q96_00430 | -
ANS | L-Glutamine + Chorismate => Pyruvate + L-Glutamate + H+ + Anthranilate | cytosol | 4.1.3.27 | fba:FIC_01497 or cnr:EB819_05730 | -
ANPRT | Anthranilate + PRPP => N-5-phosphoribosyl-anthranilate + PPi + H+ | cytosol | 2.4.2.18 | daa:AKL17_1428 or ego:BBD34_18845 | -
Pra Isomerase | N-5-phosphoribosyl-anthranilate <=> 1-(2-carboxyphenylamino)-1-deoxyribulose 5-phosphate | cytosol | 5.3.1.24 | cil:EG358_14370 | -
1-(2-Carboxyphenylamino)-1-deoxy-D-ribulose-5-phosphate | 1-(2-carboxyphenylamino)-1-deoxyribulose 5-phosphate + H+ => Indoleglycerol phosphate + H2O + CO2 | cytosol | 4.1.1.48 | chrs:EAG08_02975 | -
(1S,2R)-1-C-(Indol-3-Yl)Glycerol 3-Phosphate D-Glyceraldehyde-3-Phosphate-Lyase | Indoleglycerol phosphate <=> indol + Glyceraldehyde3-phosphate | cytosol | 4.1.2.8, 4.2.1.20 | cnk:EG343_23060 or orh:Ornrh_1512 | -
L-Serine hydro-lyase (adding indoleglycerol-phosphate) | L-Serine + indol => L-Tryptophan + H2O | cytosol | 4.2.1.122, 4.2.1.20 | cnk:EG343_23060 or orh:Ornrh_1512 | -
Chorismate Pyruvate-Lyase (Amino-Accepting; Anthranilate-Forming) | NH3 + Chorismate => H2O + Pyruvate + H+ + Anthranilate | cytosol | 4.1.3.27 | fba:FIC_01497 or cnr:EB819_05730 | -
2-Deoxy-D-Arabino-Heptulosonate 7-Phosphate Synthetase, Mitochondrial | H2O + Phosphoenolpyruvate + D-Erythrose4-phosphate => Phosphate + DAHP | cytosol | 2.5.1.54, 4.1.2.15 | - | -
3-Dehydroquinate-Synthase-Rxn.D | DAHP => Phosphate + 5-Dehydroquinate | cytosol | 4.2.3.4 | ctak:4412677_00459 | -

Genes: chrs:EAG08_02975, daa:AKL17_1428, ego:BBD34_18845, cpip:CJF12_05940, cnk:EG343_23060, orh:Ornrh_1512, cnr:EB819_01595, cpip:CJF12_07175, emg:BBD33_02220, cnr:EB819_00055, rar:RIA_1481, fba:FIC_01497, cnr:EB819_05730, clac:EG342_07405, carh:EGY05_01995, eao:BD94_0379, cil:EG358_07580, ctak:4412677_00459, mdv:C5Q96_00430, cil:EG358_14370